FMN biosynthesis in Candidatus Kinetoplastidibacterium galati TCC219

Class: Cofactor biosynthesis. Proteins placed by automatic annotation (unreviewed entries).

Sub-pathway: FMN from riboflavin (ATP route)
Step 1 of 1: riboflavin kinase (EC 2.7.1.26); FAD synthase (EC 2.7.7.2). Genes: ST1E_0518 (M1LXZ5)
  riboflavin + ATP = FMN + ADP + H(+) [RHEA:14357]
  FMN + ATP + H(+) = FAD + diphosphate [RHEA:17237]
